L-threonine biosynthesis in Flavobacterium pectinovorum

Class: Amino-acid biosynthesis. Proteins placed by automatic annotation (unreviewed entries).

Sub-pathway: L-threonine from L-aspartate
Step 1 of 5: aspartate kinase (EC 2.7.2.4). Genes: EAH81_15325 (A0A502EMY3)
  L-aspartate + ATP = 4-phospho-L-aspartate + ADP [RHEA:23776]
Step 1 of 5: aspartate kinase (EC 2.7.2.4); homoserine dehydrogenase (EC 1.1.1.3). Genes: EAH81_14110 (A0A502EQJ6), EAH81_05525 (A0A502F577)
  L-aspartate + ATP = 4-phospho-L-aspartate + ADP [RHEA:23776]
  L-homoserine + NAD(+) = L-aspartate 4-semialdehyde + NADH + H(+) [RHEA:15757]
  L-homoserine + NADP(+) = L-aspartate 4-semialdehyde + NADPH + H(+) [RHEA:15761]
Step 2 of 5: aspartate-semialdehyde dehydrogenase (EC 1.2.1.11). Genes: asd (EAH81_10250, A0A502EX33)
  L-aspartate 4-semialdehyde + phosphate + NADP(+) = 4-phospho-L-aspartate + NADPH + H(+) [RHEA:24284]
Step 3 of 5: homoserine dehydrogenase (EC 1.1.1.3). Genes: EAH81_14125 (A0A502EPH5)
  L-homoserine + NADP(+) = L-aspartate 4-semialdehyde + NADPH + H(+) [RHEA:15761]
Step 4 of 5: homoserine kinase (EC 2.7.1.39). Genes: thrB (EAH81_05520, A0A502F500)
  L-homoserine + ATP = O-phospho-L-homoserine + ADP + H(+) [RHEA:13985]
Step 5 of 5: threonine synthase (EC 4.2.3.1). Genes: EAH81_05515 (A0A502F1F7)
  O-phospho-L-homoserine + H2O = L-threonine + phosphate [RHEA:10840]
